S-adenosyl-L-methionine biosynthesis in Ligilactobacillus araffinosus DSM 20653

Class: Amino-acid biosynthesis. Proteins placed by automatic annotation (unreviewed entries).

Sub-pathway: S-adenosyl-L-methionine from L-methionine
Step 1 of 1: methionine adenosyltransferase (EC 2.5.1.6). Genes: metK (FC64_GL001278, A0A0R1ZAY3)
  L-methionine + ATP + H2O = S-adenosyl-L-methionine + phosphate + diphosphate [RHEA:21080]
